A KEGG organism pathway
Organism: Streptococcus iners (Prokaryotes > Bacteria > Bacilli > Streptococcus)
Projected from a reference pathway through KEGG orthologs, so not all of it need apply to this organism.
Only part of this genome's gene assignments is listed here.

Reactions
* Glycerone phosphate => D-Glyceraldehyde 3-phosphate. D-Glyceraldehyde 3-phosphate <=> Glycerone phosphate (R01015, EC 5.3.1.1). Catalysed by triosephosphate isomerase (TIM): tpiA (PW252_08515).

Name of this pathway: Inositol phosphate metabolism - Streptococcus iners
KEGG pathway sins00562
Class: Metabolism > Carbohydrate metabolism
